Fatty acid degradation - Ornithinimicrobium pratense
KEGG pathway serw00071
Organism: Ornithinimicrobium pratense (Prokaryotes > Bacteria > Actinomycetota > Ornithinimicrobium)
The steps and any description are KEGG's general ones. This genome's genes are matched to them by orthology.
Class: Metabolism > Lipid metabolism

Reactions
  Palmitoyl-CoA => trans-Hexadec-2-enoyl-CoA. Palmitoyl-CoA + FAD <=> trans-Hexadec-2-enoyl-CoA + FADH2 (R01279, EC 1.3.3.6). Catalysed by acyl-CoA oxidase: FY030_12140.
  trans-Hexadec-2-enoyl-CoA <=> (S)-3-Hydroxyhexadecanoyl-CoA. (S)-3-Hydroxyhexadecanoyl-CoA <=> trans-Hexadec-2-enoyl-CoA + H2O (R04738, EC 4.2.1.17). Catalysed by enoyl-CoA hydratase: FY030_03155.
  Tetradecanoyl-CoA => trans-Tetradec-2-enoyl-CoA. Tetradecanoyl-CoA + FAD <=> trans-Tetradec-2-enoyl-CoA + FADH2 (R03990, EC 1.3.3.6). Catalysed by acyl-CoA oxidase: FY030_12140.
  trans-Tetradec-2-enoyl-CoA <=> (S)-3-Hydroxytetradecanoyl-CoA. (S)-3-Hydroxytetradecanoyl-CoA <=> trans-Tetradec-2-enoyl-CoA + H2O (R04740, EC 4.2.1.17). Catalysed by enoyl-CoA hydratase: FY030_03155.
  Lauroyl-CoA => 2-trans-Dodecenoyl-CoA. Lauroyl-CoA + FAD <=> 2-trans-Dodecenoyl-CoA + FADH2 (R03857, EC 1.3.3.6). Catalysed by acyl-CoA oxidase: FY030_12140.
  2-trans-Dodecenoyl-CoA <=> (S)-3-Hydroxydodecanoyl-CoA. (S)-3-Hydroxydodecanoyl-CoA <=> 2-trans-Dodecenoyl-CoA + H2O (R04170, EC 4.2.1.17). Catalysed by enoyl-CoA hydratase: FY030_03155.
  Decanoyl-CoA => trans-Dec-2-enoyl-CoA. Decanoyl-CoA + FAD <=> trans-Dec-2-enoyl-CoA + FADH2 (R04754, EC 1.3.3.6). Catalysed by acyl-CoA oxidase: FY030_12140.
  trans-Dec-2-enoyl-CoA <=> (S)-Hydroxydecanoyl-CoA. (S)-Hydroxydecanoyl-CoA <=> trans-Dec-2-enoyl-CoA + H2O (R04744, EC 4.2.1.17). Catalysed by enoyl-CoA hydratase: FY030_03155.
  Octanoyl-CoA => trans-Oct-2-enoyl-CoA. Octanoyl-CoA + FAD <=> trans-Oct-2-enoyl-CoA + FADH2 (R03777, EC 1.3.3.6). Catalysed by acyl-CoA oxidase: FY030_12140.
  trans-Oct-2-enoyl-CoA <=> (S)-3-Hydroxyoctanoyl-CoA. (S)-3-Hydroxyoctanoyl-CoA <=> trans-Oct-2-enoyl-CoA + H2O (R04746, EC 4.2.1.17). Catalysed by enoyl-CoA hydratase: FY030_03155.
  Hexanoyl-CoA => trans-Hex-2-enoyl-CoA. Hexanoyl-CoA + FAD <=> trans-Hex-2-enoyl-CoA + FADH2 (R04751, EC 1.3.3.6). Catalysed by acyl-CoA oxidase: FY030_12140.
  trans-Hex-2-enoyl-CoA <=> (S)-Hydroxyhexanoyl-CoA. (S)-Hydroxyhexanoyl-CoA <=> trans-Hex-2-enoyl-CoA + H2O (R04749, EC 4.2.1.17). Catalysed by enoyl-CoA hydratase: FY030_03155.
  3-Oxohexanoyl-CoA <=> Butanoyl-CoA + Acetyl-CoA. Acetyl-CoA + Butanoyl-CoA <=> CoA + 3-Oxohexanoyl-CoA (R01177, EC 2.3.1.9). Catalysed by acetyl-CoA C-acetyltransferase: FY030_02615, FY030_03100, FY030_12130.
  Butanoyl-CoA => Crotonoyl-CoA. Butanoyl-CoA + FAD <=> FADH2 + Crotonoyl-CoA (R01175, EC 1.3.3.6). Catalysed by acyl-CoA oxidase: FY030_12140.
  Crotonoyl-CoA <=> (S)-3-Hydroxybutanoyl-CoA. (S)-3-Hydroxybutanoyl-CoA <=> Crotonoyl-CoA + H2O (R03026, EC 4.2.1.17). Catalysed by enoyl-CoA hydratase: FY030_03155.
  Acetoacetyl-CoA <=> Acetyl-CoA. 2 Acetyl-CoA <=> CoA + Acetoacetyl-CoA (R00238, EC 2.3.1.9). Catalysed by acetyl-CoA C-acetyltransferase: FY030_02615, FY030_03100, FY030_12130.
  Hexadecanoic acid <=> Palmitoyl-CoA. ATP + Hexadecanoic acid + CoA <=> AMP + Palmitoyl-CoA + Diphosphate (R01280, EC 6.2.1.3). Catalysed by long-chain-fatty-acid---CoA ligase: FY030_05510, FY030_06940, FY030_13210.
  Glutaryl-CoA => Crotonoyl-CoA. Glutaryl-CoA + FAD <=> FADH2 + Crotonoyl-CoA + CO2 (R02487, EC 1.3.8.6). Catalysed by glutaryl-CoA dehydrogenase: FY030_05820.
  Primary alcohol <=> Aldehyde. Primary alcohol + NAD+ <=> Aldehyde + NADH + H+ (R00623, EC 1.1.1.1). Catalysed by alcohol dehydrogenase, propanol-preferring: FY030_04600.
  Aldehyde <=> Fatty acid. Aldehyde + NAD+ + H2O <=> Fatty acid + NADH + H+ (R00631, EC 1.2.1.3). Catalysed by aldehyde dehydrogenase (NAD+): FY030_06990.

Compounds on the reference map, across all species
CoA; Acetyl-CoA; Aldehyde; Butanoyl-CoA; Palmitoyl-CoA; Fatty acid; Primary alcohol; Acyl-carrier protein; Hexadecanoic acid; Acetoacetyl-CoA; Reduced rubredoxin; Oxidized rubredoxin; Glutarate; Hexadecanal; Glutaryl-CoA; Long-chain fatty acid; 1-Hexadecanol; Crotonoyl-CoA; (S)-3-Hydroxybutanoyl-CoA; Alkane; Lauroyl-CoA; Octanoyl-CoA; Tetradecanoyl-CoA; L-Palmitoylcarnitine; 2-trans-Dodecenoyl-CoA; omega-Hydroxy fatty acid; (R)-3-Hydroxybutanoyl-CoA; alpha-Hydroxy fatty acid; (S)-3-Hydroxyhexadecanoyl-CoA; 3-Oxopalmitoyl-CoA; (S)-3-Hydroxytetradecanoyl-CoA; 3-Oxotetradecanoyl-CoA; (S)-3-Hydroxydodecanoyl-CoA; 3-Oxododecanoyl-CoA; (S)-Hydroxydecanoyl-CoA; 3-Oxodecanoyl-CoA; (S)-3-Hydroxyoctanoyl-CoA; 3-Oxooctanoyl-CoA; (S)-Hydroxyhexanoyl-CoA; 3-Oxohexanoyl-CoA; Hexanoyl-CoA; trans-Hex-2-enoyl-CoA; trans-Hexadec-2-enoyl-CoA; trans-Tetradec-2-enoyl-CoA; Decanoyl-CoA; trans-Dec-2-enoyl-CoA; trans-Oct-2-enoyl-CoA; trans,cis-Lauro-2,6-dienoyl-CoA; cis,cis-3,6-Dodecadienoyl-CoA; Long-chain acyl-[acyl-carrier protein]

Modules complete in this genome
  beta-Oxidation, acyl-CoA synthesis (M00086)

Related pathways
  Citrate cycle (TCA cycle); Fatty acid biosynthesis; Glycerolipid metabolism; Glyoxylate and dicarboxylate metabolism; Butanoate metabolism
